MapMan bin: RNA biosynthesis > RNA polymerase II-dependent transcription > transcription co-activation > MEDIATOR complex > regulatory kinase module > component MED12
Species: Olea europaea
Database: MapMan bin assignment (PLAZA 5.0)
Identifier: 15.3.4.4.4.1
Parent bin: RNA biosynthesis > RNA polymerase II-dependent transcription > transcription co-activation > MEDIATOR complex > regulatory kinase module

Genes assigned to this bin (2):
- Oeu052946.1
- Oeu053747.5
